A KEGG organism pathway
Organism: Brucella inopinata (Prokaryotes > Bacteria > Alphaproteobacteria > Brucella)
Derived from the reference map by orthology, which does not show that the pathway is active here.

Reactions
trans-Cinnamate => cis-3-(3-Carboxyethenyl)-3,5-cyclohexadiene-1,2-diol. trans-Cinnamate + Oxygen + NADH + H+ <=> cis-3-(3-Carboxyethenyl)-3,5-cyclohexadiene-1,2-diol + NAD+ (R06783, EC 1.14.12.19). Catalysed by 3-phenylpropionate/trans-cinnamate dioxygenase ferredoxin reductase component: BR141012304_20541.
5-Carboxy-2-pentenoyl-CoA => (3S)-3-Hydroxyadipyl-CoA. 5-Carboxy-2-pentenoyl-CoA + H2O <=> (3S)-3-Hydroxyadipyl-CoA (R06942, EC 4.2.1.17). Catalysed by enoyl-CoA hydratase: BR141012304_10560, BR141012304_20730.
(3S)-3-Hydroxyadipyl-CoA => 3-Oxoadipyl-CoA. (3S)-3-Hydroxyadipyl-CoA + NAD+ <=> 3-Oxoadipyl-CoA + NADH + H+ (R06941, EC 1.1.1.157). Catalysed by 3-hydroxybutyryl-CoA dehydrogenase: BR141012304_10748, BR141012304_20729.
Phenylpropanoate => cis-3-(Carboxy-ethyl)-3,5-cyclo-hexadiene-1,2-diol. Phenylpropanoate + Oxygen + NADH + H+ <=> cis-3-(Carboxy-ethyl)-3,5-cyclo-hexadiene-1,2-diol + NAD+ (R06782, EC 1.14.12.19). Catalysed by 3-phenylpropionate/trans-cinnamate dioxygenase ferredoxin reductase component: BR141012304_20541.
Phenylpyruvate <=> L-Phenylalanine. L-Phenylalanine + 2-Oxoglutarate <=> Phenylpyruvate + L-Glutamate (R00694, EC 2.6.1.1, 2.6.1.9). Catalysed by aspartate aminotransferase: BR141012304_11211; histidinol-phosphate aminotransferase: BR141012304_10730, BR141012304_12006.
D-Phenylalanine => Phenylpyruvate. D-Phenylalanine + H2O + Quinone <=> Phenylpyruvate + Ammonia + Hydroquinone (R01374, EC 1.4.5.1). Catalysed by D-amino-acid dehydrogenase: BR141012304_20094.
D-Phenylalanine <=> Phenylpyruvate. D-Phenylalanine + 2-Oxoglutarate <=> Phenylpyruvate + D-Glutamate (R01582, EC 2.6.1.21). Catalysed by D-alanine transaminase: BR141012304_20083.
2-Phenylacetamide => Phenylacetic acid. 2-Phenylacetamide + H2O <=> Phenylacetic acid + Ammonia (R02540, EC 3.5.1.4). Catalysed by amidase: BR141012304_21137.

The pathway described above: Phenylalanine metabolism - Brucella inopinata
KEGG pathway bio00360
Class: Metabolism > Amino acid metabolism
